Organism: Marinobacter lutaoensis. Proteins placed by automatic annotation (unreviewed entries).

Member: 3-deoxy-8-phosphooctulonate synthase (EC 2.5.1.55). Genes: kdsA (BTO32_15870, A0A1V2DP75)
  D-arabinose 5-phosphate + phosphoenolpyruvate + H2O = 3-deoxy-alpha-D-manno-2-octulosonate-8-phosphate + phosphate [RHEA:14053]
Member: Kdo2-lipid IVA acyltransferase (EC 2.3.1.241). Genes: lpxL (BTO32_04260, A0A1V2DW96)
  an alpha-Kdo-(2->4)-alpha-Kdo-(2->6)-lipid IVA + a fatty acyl-[ACP] = an alpha-Kdo-(2->4)-alpha-Kdo-(2->6)-(acyl)-lipid IVA + holo-[ACP] [RHEA:69396]

Pathway: lipopolysaccharide biosynthesis (bacterial outer membrane biogenesis) in Marinobacter lutaoensis.
